Butanoate metabolism - Prevotella histicola
KEGG pathway phis00650
Organism: Prevotella histicola (Prokaryotes > Bacteria > Bacteroidota > Prevotella)
The steps and any description are KEGG's general ones. This genome's genes are matched to them by orthology.
Only part of this genome's gene assignments is listed here.
Class: Metabolism > Carbohydrate metabolism

## Reactions
  Succinate <=> Fumarate. Quinone + Succinate <=> Hydroquinone + Fumarate (R02164, EC 1.3.5.1). Catalysed by succinate dehydrogenase flavoprotein subunit: J5A62_08150; succinate dehydrogenase iron-sulfur subunit: J5A62_08145; succinate dehydrogenase cytochrome b subunit: J5A62_08155.
  Pyruvate => Acetyl-CoA. Acetyl-CoA + Formate <=> CoA + Pyruvate (R00212, EC 2.3.1.54). Catalysed by formate C-acetyltransferase: pflB (J5A62_00455).
  Pyruvate => (S)-2-Acetolactate. (S)-2-Acetolactate + CO2 <=> 2 Pyruvate (R00226, EC 2.2.1.6). Catalysed by acetolactate synthase I/II/III large subunit: ilvB (J5A62_03195); acetolactate synthase I/III small subunit: ilvN (J5A62_03200).
  Pyruvate => Acetyl-CoA. 2 Reduced ferredoxin + Acetyl-CoA + CO2 + 2 H+ <=> 2 Oxidized ferredoxin + Pyruvate + CoA (R01196, EC 1.2.7.1, 1.2.7.11). Catalysed by 2-oxoglutarate/2-oxoacid ferredoxin oxidoreductase subunit alpha: J5A62_00280, J5A62_03170; 2-oxoglutarate/2-oxoacid ferredoxin oxidoreductase subunit beta: J5A62_00285, J5A62_03175; pyruvate-ferredoxin/flavodoxin oxidoreductase: nifJ (J5A62_10710).
  Butanoyl-CoA <=> Butanoylphosphate. Butanoyl-CoA + Orthophosphate <=> CoA + Butanoylphosphate (R01174, EC 2.3.1.19). Catalysed by phosphate butyryltransferase: J5A62_04910.
  Butanoic acid <=> Butanoylphosphate. ATP + Butanoic acid <=> ADP + Butanoylphosphate (R01688, EC 2.7.2.7). Catalysed by butyrate kinase: buk (J5A62_04915).
  Glutaconyl-1-CoA => Crotonoyl-CoA. Glutaconyl-1-CoA <=> Crotonoyl-CoA + CO2 (R03028, EC 1.3.8.6, 7.2.4.5). Catalysed by glutaconyl-CoA/methylmalonyl-CoA decarboxylase subunit gamma: J5A62_04410.
